Methylamine degradation in Paenibacillus baekrokdamisoli

Class: One-carbon metabolism. Proteins placed by automatic annotation (unreviewed entries).

Other members. Genes: Back11_34060 (A0A3G9J8D6), Back11_34080 (A0A3G9JAX8)
